Organism: Eutypa lata UCREL1. Proteins placed by automatic annotation (unreviewed entries).

Member: deoxyhypusine monooxygenase (EC 1.14.99.29). Genes: LIA1 (UCREL1_11459, M7SVM3)
  [eIF5A protein]-deoxyhypusine + AH2 + O2 = [eIF5A protein]-hypusine + A + H2O [RHEA:14101]

Pathway: eIF5A hypusination (protein modification) in Eutypa lata UCREL1.
